# Glycine, serine and threonine metabolism - Metallosphaera cuprina
KEGG pathway mcn00260
Organism: Metallosphaera cuprina (Prokaryotes > Archaea > Thermoproteota > Metallosphaera)
Derived from the reference map by orthology, which does not show that the pathway is active here.
Class: Metabolism > Amino acid metabolism

Serine is derived from 3-phospho-D-glycerate, an intermediate of glycolysis, and glycine is derived from serine. Threonine is an essential amino acid, which animals cannot synthesize. In bacteria and plants, threonine is derived from aspartate.

Threonine biosynthesis, aspartate => homoserine => threonine (module M00018, complete in this genome)
1. L-Aspartate => 4-Phospho-L-aspartate. ATP + L-Aspartate <=> ADP + 4-Phospho-L-aspartate (R00480, EC 2.7.2.4). Catalysed by aspartate kinase: Mcup_0528.
2. 4-Phospho-L-aspartate => L-Aspartate 4-semialdehyde. L-Aspartate 4-semialdehyde + Orthophosphate + NADP+ <=> 4-Phospho-L-aspartate + NADPH + H+ (R02291, EC 1.2.1.11). Catalysed by aspartate-semialdehyde dehydrogenase: Mcup_0527.
3. L-Aspartate 4-semialdehyde <=> L-Homoserine. L-Homoserine + NAD+ <=> L-Aspartate 4-semialdehyde + NADH + H+ (R01773, EC 1.1.1.3). Catalysed by homoserine dehydrogenase: Mcup_0284. Alternatively: L-Homoserine + NADP+ <=> L-Aspartate 4-semialdehyde + NADPH + H+ (R01775, EC 1.1.1.3). Catalysed by homoserine dehydrogenase: Mcup_0284.
4. L-Homoserine => O-Phospho-L-homoserine. ATP + L-Homoserine <=> ADP + O-Phospho-L-homoserine (R01771, EC 2.7.1.39). Catalysed by homoserine kinase: Mcup_1390.
5. O-Phospho-L-homoserine => L-Threonine. O-Phospho-L-homoserine + H2O <=> L-Threonine + Orthophosphate (R01466, EC 4.2.3.1). Catalysed by threonine synthase: Mcup_0529, Mcup_0835.

Glycine cleavage system (module M00621, complete in this genome)
1. Glycine + Lipoylprotein <=> [Protein]-S8-aminomethyldihydrolipoyllysine + CO2 (R03425, EC 1.4.4.2). Catalysed by glycine cleavage system P protein (glycine dehydrogenase) subunit 1: Mcup_0564; glycine cleavage system P protein (glycine dehydrogenase) subunit 2: Mcup_0563.
2. [Protein]-S8-aminomethyldihydrolipoyllysine + Tetrahydrofolate <=> Dihydrolipoylprotein + 5,10-Methylenetetrahydrofolate + Ammonia (R04125, EC 2.1.2.10). Catalysed by glycine cleavage system T protein (aminomethyltransferase): Mcup_0565.
3. Dihydrolipoylprotein => Lipoylprotein. Dihydrolipoylprotein + NAD+ <=> Lipoylprotein + NADH + H+ (R03815, EC 1.8.1.4). Catalysed by dihydrolipoyl dehydrogenase: Mcup_0313, Mcup_0278, Mcup_0680, Mcup_1163.
4. From the substrate of step 2: Glycine + Tetrahydrofolate => Ammonia + 5,10-Methylenetetrahydrofolate. Glycine + Tetrahydrofolate + NAD+ <=> 5,10-Methylenetetrahydrofolate + Ammonia + CO2 + NADH + H+ (R01221, EC 1.4.1.27). Catalysed by glycine cleavage system P protein (glycine dehydrogenase) subunit 1: Mcup_0564; glycine cleavage system P protein (glycine dehydrogenase) subunit 2: Mcup_0563; dihydrolipoyl dehydrogenase: Mcup_0313, Mcup_0278, Mcup_0680, Mcup_1163; glycine cleavage system T protein (aminomethyltransferase): Mcup_0565; glycine cleavage system H protein: Mcup_0566, Mcup_0768, Mcup_0662.

Further reactions
* Glycine <=> L-Serine. 5,10-Methylenetetrahydrofolate + Glycine + H2O <=> Tetrahydrofolate + L-Serine (R00945, EC 2.1.2.1). Catalysed by glycine hydroxymethyltransferase: Mcup_0579.
* L-Serine => Pyruvate. L-Serine <=> Pyruvate + Ammonia (R00220, EC 4.3.1.19). Catalysed by threonine dehydratase: Mcup_0011.
* 3-Phospho-D-glycerate <=> 3-Phosphonooxypyruvate. 3-Phospho-D-glycerate + NAD+ <=> 3-Phosphonooxypyruvate + NADH + H+ (R01513, EC 1.1.1.95). Catalysed by D-3-phosphoglycerate dehydrogenase / 2-oxoglutarate reductase: Mcup_0553.
* L-Threonine => 2-Oxobutanoate. L-Threonine <=> 2-Oxobutanoate + Ammonia (R00996, EC 4.3.1.19). Catalysed by threonine dehydratase: Mcup_0011.
* L-Serine => L-Tryptophan. L-Serine + Indoleglycerol phosphate <=> L-Tryptophan + D-Glyceraldehyde 3-phosphate + H2O (R02722, EC 4.2.1.20). Catalysed by tryptophan synthase alpha chain: Mcup_0538; tryptophan synthase beta chain: Mcup_0537.
* D-Glycerate => 2-Phospho-D-glycerate. D-Glycerate + ATP <=> 2-Phospho-D-glycerate + ADP (R08572, EC 2.7.1.165). Catalysed by glycerate 2-kinase: Mcup_0274.
* 2-Phospho-D-glycerate <=> 3-Phospho-D-glycerate (R01518, EC 5.4.2.11, 5.4.2.12). Catalysed by 2,3-bisphosphoglycerate-dependent phosphoglycerate mutase: Mcup_1229; 2,3-bisphosphoglycerate-independent phosphoglycerate mutase: Mcup_0070.

Modules complete in this genome
* Threonine biosynthesis, aspartate => homoserine => threonine (M00018)
* Glycine cleavage system (M00621)
